Photosynthesis > photophosphorylation > photosystem II > repair and reassembly cycle > protease (FtsH2/8)
Daucus carota, MapMan bin assignment (PLAZA 5.0)

Identifier: 1.1.1.4.2
Parent bin: Photosynthesis > photophosphorylation > photosystem II > repair and reassembly cycle

Genes assigned to this bin (2):
- DCAR_003385
- DCAR_009779
